Gene set: FWL1
Species: Glycine max
Database: PlantGSEA
Description: FWL1 Gene Family

Genes (21):
- Glyma05g34880
- Glyma01g36860
- Glyma01g44060
- Glyma13g32140
- Glyma07g30800
- Glyma12g01530
- Glyma16g23240
- Glyma06g47570
- Glyma09g35820
- Glyma02g05130
- Glyma02g43090
- Glyma09g31910
- Glyma11g08430
- Glyma01g20980
- Glyma08g04830
- Glyma11g01530
- Glyma05g34870
- Glyma02g15020
- Glyma04g14010
- Glyma10g32680
- Glyma15g01990
